MapMan bin: Cytoskeleton organisation > plastid movement > actin filament-bundling factor (THRUMIN)
Species: Actinidia chinensis
Database: MapMan bin assignment (PLAZA 5.0)
Identifier: 20.5.3
Parent bin: Cytoskeleton organisation > plastid movement

Genes assigned to this bin (1):
- Actinidia22178
